Organism: Pyrus bretschneideri
Source: PlantRegMap
Method: promoter motif matches that lie in conserved elements or pass the FunTFBS conservation filter

Targets with a functional binding site (FunTFBS) (7):
Pbr007129.1, Pbr010028.1, Pbr017699.1, Pbr020104.1, Pbr023784.2, Pbr038344.1, Pbr042805.1

Targets with a motif in a conserved element (27):
Pbr000033.1, Pbr000957.1, Pbr001332.1, Pbr006397.1, Pbr006524.1, Pbr007378.1, Pbr010173.1, Pbr013224.1, Pbr015711.1, Pbr016130.1, Pbr017116.1, Pbr018920.1, Pbr018987.1, Pbr020911.1, Pbr021305.1, Pbr023794.1, Pbr024016.1, Pbr025738.1, Pbr026623.1, Pbr026736.1, Pbr028749.1, Pbr032689.1, Pbr032960.1, Pbr033235.1, Pbr034951.1,
Pbr035600.1, Pbr035891.1

Regulon: Pbr003650.1 targets
